NAD metabolism in Aerococcus viridans LL1
Subsystem of AGORA2 Aerococcus viridans LL1, a genome-scale metabolic model of Aerococcus viridans LL1, version 2.01. It holds 11 reactions and 11 genes.

1. NAD Kinase, EC 2.7.1.23
   ATP + NAD+ => ADP + H+ + NADP+  (cytosol)
   Genes: WP_016897697.1 or Y15_RS0107300

2. NAD kinase (dTTP), EC 2.7.1.23
   dTTP + NAD+ => dTDP + H+ + NADP+  (cytosol)
   Genes: Y15_RS0107300 or WP_016897697.1

3. nicotinamide-nucleotide adenylyltransferase, EC 2.7.7.1, 2.7.7.18
   ATP + H+ + NMN => NAD+ + Diphosphate  (cytosol)
   Genes: Y15_RS0107190

4. NMN phosphatase, EC 3.1.3.2
   ADP + H+ + NMN => ATP + N-Ribosylnicotinamide  (cytosol)
   Genes: Y15_RS0103890

5. nicotinamidase, EC 3.5.1.19
   H2O + Nicotinamide => Nicotinate + Ammonium  (cytosol)
   Genes: Y15_RS0100210

6. NAPRTase, EC 2.4.2.11
   H+ + Nicotinate + 5-Phospho-alpha-D-ribose 1-diphosphate => Nicotinate D-ribonucleotide + Diphosphate  (cytosol)
   Genes: WP_016897989.1 or Y15_RS0108895

7. Nicotinate-Nucleotide Adenylyltransferase, EC 2.7.7.1, 2.7.7.18
   ATP + H+ + Nicotinate D-ribonucleotide => Deamino-NAD+ + Diphosphate  (cytosol)
   Genes: 1175629.3.1374_4.peg

8. NAD synthase (nh3), EC 6.3.1.5, 6.3.5.1
   ATP + Deamino-NAD+ + Ammonium => AMP + H+ + NAD+ + Diphosphate  (cytosol)
   Genes: 1175629.3.1683.peg

9. NAD Synthase (Glutamine-Hydrolysing), EC 6.3.5.1
   ATP + Deamino-NAD+ + L-glutamine + H2O => AMP + L-glutamate + H+ + NAD+ + Diphosphate  (cytosol)
   Genes: WP_016896848.1

10. Nicotinate-nucleotide dimethylbenzimidazole phosphoribosyltransferase, EC 2.4.2.21
   5,6-Dimethylbenzimidazole + Nicotinate D-ribonucleotide => N1-(5-Phospho-alpha-D-ribosyl)-5,6-dimethylbenzimidazole + H+ + Nicotinate  (cytosol)

11. Nicotinate D-Ribonucleotide Phosphohydrolase, EC 3.1.3.-, 3.1.3.5
   H2O + Nicotinate D-ribonucleotide => Nicotinate D-ribonucleoside + phosphate  (cytosol)
   Genes: Y15_RS09810

Genes: WP_016897697.1, Y15_RS0107300, 1175629.3.1683.peg, WP_016896848.1, WP_016897989.1, Y15_RS0108895, Y15_RS0107190, Y15_RS0103890, Y15_RS0100210, 1175629.3.1374_4.peg, Y15_RS09810